Organism: Saccharomonospora marina XMU15. Proteins placed by automatic annotation (unreviewed entries).

Member: assimilatory sulfite reductase (ferredoxin) (EC 1.8.7.1). Genes: SacmaDRAFT_0989 (H5XAB7)
  hydrogen sulfide + 6 oxidized [2Fe-2S]-[ferredoxin] + 3 H2O = sulfite + 6 reduced [2Fe-2S]-[ferredoxin] + 7 H(+) [RHEA:23132]

Pathway: nitrate reduction (assimilation) (nitrogen metabolism) in Saccharomonospora marina XMU15.
